UDP-alpha-D-glucuronate biosynthesis in Thomasclavelia spiroformis DSM 1552

Class: Nucleotide-sugar biosynthesis. Proteins placed by automatic annotation (unreviewed entries).

Sub-pathway: UDP-alpha-D-glucuronate from UDP-alpha-D-glucose
Step 1 of 1: UDP-glucose 6-dehydrogenase (EC 1.1.1.22). Genes: CLOSPI_00769 (B1C0P0)
  UDP-alpha-D-glucose + 2 NAD(+) + H2O = UDP-alpha-D-glucuronate + 2 NADH + 3 H(+) [RHEA:23596]
